palmitoleate biosynthesis I (from (5Z)-dodec-5-enoate) in Fistulifera solaris
Subsystem of 16bestgem Fistulifera solaris, a genome-scale metabolic model of Fistulifera solaris. It holds 9 reactions and 38 genes.

- a (5Z)-dodec-5-enoyl-[acp] + a malonyl-[acp] + H+ => a (7Z)-3-oxotetradec-7-enoyl-[acp] + a soluble [acyl-carrier protein] + CO2 in the cytosol. RXN-10654, encoded by (FisN_14Lh120 and FisN_14Hh120) or (FisN_21Lh055 and FisN_21Hh055) or (FisN_2Lh489 and FisN_2Hh489) or (FisN_17Lh241 and FisN_17Hh241).
- a (7Z)-3-oxotetradec-7-enoyl-[acp] + NADPH + H+ => a (3R,7Z)-3-hydroxytetradec-7-enoyl-[acp] + NADP+ in the cytosol. RXN-10655, encoded by (FisN_16Lh200 and FisN_16Hh200) or (FisN_14Hh092 and FisN_14Lh092) or (FisN_5Hh186 and FisN_5Lh186) or (FisN_13Hh232 and FisN_22Lh078 and FisN_13Lh232 and FisN_22Lh131 and FisN_22Hh131 and FisN_1Lh703 and FisN_1Hh703 and FisN_22Hh078) or (FisN_15Lh099 and FisN_15Hh099) or (FisN_25Hh091 and FisN_25Lh091).
- a (3R,7Z)-3-hydroxytetradec-7-enoyl-[acp] => a (2E,7Z)-tetradeca-2,7-dienoyl-[acp] + H2O in the cytosol. RXN-10656, encoded by FisN_2Hh227 and FisN_2Lh227.
- a (2E,7Z)-tetradeca-2,7-dienoyl-[acp] + NADH + H+ => a (7Z)-tetradec-7-enoyl-[acp] + NAD+ in the cytosol. RXN-10657, encoded by (FisN_1Hu384 and FisN_1Hu383) or (FisN_1Hh399 and FisN_1Lh399) or (FisN_1Lh541 and FisN_1Hh541) or (FisN_25Hh042 and FisN_25Lh042).
- a (7Z)-tetradec-7-enoyl-[acp] + a malonyl-[acp] + H+ => a (9Z)-3-oxohexadec-9-enoyl-[acp] + a soluble [acyl-carrier protein] + CO2 in the cytosol. RXN-10658, encoded by (FisN_14Lh120 and FisN_14Hh120) or (FisN_21Lh055 and FisN_21Hh055) or (FisN_2Lh489 and FisN_2Hh489) or (FisN_17Lh241 and FisN_17Hh241).
- a (9Z)-3-oxohexadec-9-enoyl-[acp] + NADPH + H+ => a (3R,9Z)-3-hydroxyhexadec-9-enoyl-[acp] + NADP+ in the cytosol. RXN-10659, encoded by (FisN_5Hh186 and FisN_5Lh186) or (FisN_14Hh092 and FisN_14Lh092) or (FisN_13Hh232 and FisN_22Lh078 and FisN_13Lh232 and FisN_22Lh131 and FisN_22Hh131 and FisN_1Lh703 and FisN_1Hh703 and FisN_22Hh078) or (FisN_16Lh200 and FisN_16Hh200) or (FisN_15Lh099 and FisN_15Hh099) or (FisN_25Hh091 and FisN_25Lh091).
- a (3R,9Z)-3-hydroxyhexadec-9-enoyl-[acp] => a (2E,9Z)-hexadeca-2,9-dienoyl-[acp] + H2O in the cytosol. RXN-10660, encoded by FisN_2Hh227 and FisN_2Lh227.
- NADH + a (2E,9Z)-hexadeca-2,9-dienoyl-[acp] + H+ => a palmitoleoyl-[acp] + NAD+ in the cytosol. RXN-10661, encoded by (FisN_1Hu384 and FisN_1Hu383) or (FisN_1Hh399 and FisN_1Lh399) or (FisN_1Lh541 and FisN_1Hh541) or (FisN_25Hh042 and FisN_25Lh042).
- a palmitoleoyl-[acp] + H2O => palmitoleate + a soluble [acyl-carrier protein] + H+ in the cytosol. RXN-9550, encoded by FisN_19Lh184 and FisN_19Hh184.